Tetrahydrofolylpolyglutamate biosynthesis in Carex littledalei

Class: Cofactor biosynthesis. Proteins placed by automatic annotation (unreviewed entries).

Member: tetrahydrofolate synthase (EC 6.3.2.17). Genes: FCM35_KLT01685 (A0A833REG6), FCM35_KLT19357 (A0A833RJ27)
  (6S)-5,6,7,8-tetrahydrofolyl-(gamma-L-Glu)(n) + L-glutamate + ATP = (6S)-5,6,7,8-tetrahydrofolyl-(gamma-L-Glu)(n+1) + ADP + phosphate + H(+) [RHEA:10580]
